Organism: Aspergillus campestris IBT 28561. Proteins placed by automatic annotation (unreviewed entries).

Sub-pathway: 5-aminolevulinate from glycine
Step 1 of 1: 5-aminolevulinate synthase (EC 2.3.1.37). Genes: P168DRAFT_298403 (A0A2I1CYH7), P168DRAFT_288882 (A0A2I1D6C5)
  succinyl-CoA + glycine + H(+) = 5-aminolevulinate + CO2 + CoA [RHEA:12921]

Sub-pathway: coproporphyrinogen-III from 5-aminolevulinate
Step 1 of 4: porphobilinogen synthase (EC 4.2.1.24). Genes: P168DRAFT_275625 (A0A2I1CTK5)
  2 5-aminolevulinate = porphobilinogen + 2 H2O + H(+) [RHEA:24064]
Step 2 of 4: hydroxymethylbilane synthase (EC 2.5.1.61). Genes: P168DRAFT_270013 (A0A2I1D173), P168DRAFT_327090 (A0A2I1D2L3)
  4 porphobilinogen + H2O = hydroxymethylbilane + 4 NH4(+) [RHEA:13185]
Step 4 of 4: uroporphyrinogen decarboxylase (EC 4.1.1.37). Genes: P168DRAFT_289742 (A0A2I1D4T0)
  uroporphyrinogen III + 4 H(+) = coproporphyrinogen III + 4 CO2 [RHEA:19865]
  uroporphyrinogen I + 4 H(+) = coproporphyrinogen I + 4 CO2 [RHEA:31239]

Sub-pathway: protoporphyrin-IX from protoporphyrinogen-IX
Step 1 of 1: protoporphyrinogen oxidase (EC 1.3.3.4). Genes: P168DRAFT_291248 (A0A2I1CZN8)
  protoporphyrinogen IX + 3 O2 = protoporphyrin IX + 3 H2O2 [RHEA:25576]

Not placed at a step:
Other members. Genes: P168DRAFT_313183 (A0A2I1CT92), P168DRAFT_283210 (A0A2I1CXS1)

Pathway: protoporphyrin-IX biosynthesis (porphyrin-containing compound metabolism) in Aspergillus campestris IBT 28561.
